GMP biosynthesis via salvage pathway in Halomonas campaniensis

Class: Purine metabolism. Proteins placed by automatic annotation (unreviewed entries).

Sub-pathway: GMP from guanine
Step 1 of 1: hypoxanthine phosphoribosyltransferase (EC 2.4.2.8); xanthine phosphoribosyltransferase (EC 2.4.2.22). Genes: gpt (JI62_09855, A0A246S0V1), gpt (BDK63_001941, A0A7W5K342)
  IMP + diphosphate = hypoxanthine + 5-phospho-alpha-D-ribose 1-diphosphate [RHEA:17973]
  GMP + diphosphate = guanine + 5-phospho-alpha-D-ribose 1-diphosphate [RHEA:25424]
  XMP + diphosphate = xanthine + 5-phospho-alpha-D-ribose 1-diphosphate [RHEA:10800]
